L-histidine biosynthesis in Flavobacterium terrae

Class: Amino-acid biosynthesis. Proteins placed by automatic annotation (unreviewed entries).

Sub-pathway: L-histidine from 5-phospho-alpha-D-ribose 1-diphosphate
Step 1 of 9: ATP phosphoribosyltransferase (EC 2.4.2.17). Genes: hisG (SAMN05444363_1824, A0A1M6EKR5)
  1-(5-phospho-beta-D-ribosyl)-ATP + diphosphate = 5-phospho-alpha-D-ribose 1-diphosphate + ATP [RHEA:18473]
Step 3 of 9: phosphoribosyl-AMP cyclohydrolase (EC 3.5.4.19); phosphoribosyl-ATP diphosphatase (EC 3.6.1.31). Genes: hisI (SAMN05444363_1817, A0A1M6EK73)
  1-(5-phospho-beta-D-ribosyl)-5'-AMP + H2O = 1-(5-phospho-beta-D-ribosyl)-5-[(5-phospho-beta-D-ribosylamino)methylideneamino]imidazole-4-carboxamide [RHEA:20049]
  1-(5-phospho-beta-D-ribosyl)-ATP + H2O = 1-(5-phospho-beta-D-ribosyl)-5'-AMP + diphosphate + H(+) [RHEA:22828]
Step 4 of 9: 1-(5-phosphoribosyl)-5-[(5-phosphoribosylamino)methylideneamino]imidazole-4-carboxamide isomerase (EC 5.3.1.16). Genes: hisA (SAMN05444363_1819, A0A1M6EKC9)
  1-(5-phospho-beta-D-ribosyl)-5-[(5-phospho-beta-D-ribosylamino)methylideneamino]imidazole-4-carboxamide = 5-[(5-phospho-1-deoxy-D-ribulos-1-ylimino)methylamino]-1-(5-phospho-beta-D-ribosyl)imidazole-4-carboxamide [RHEA:15469]
Step 5 of 9: imidazole glycerol-phosphate synthase (EC 4.3.2.10). Genes: hisF (SAMN05444363_1818, A0A1M6EKF0)
  5-[(5-phospho-1-deoxy-D-ribulos-1-ylimino)methylamino]-1-(5-phospho-beta-D-ribosyl)imidazole-4-carboxamide + L-glutamine = D-erythro-1-(imidazol-4-yl)glycerol 3-phosphate + 5-amino-1-(5-phospho-beta-D-ribosyl)imidazole-4-carboxamide + L-glutamate + H(+) [RHEA:24793]
Step 5 of 9: imidazole glycerol-phosphate synthase (EC 4.3.2.10); glutaminase (EC 3.5.1.2). Genes: hisH (SAMN05444363_1820, A0A1M6EKR2)
  5-[(5-phospho-1-deoxy-D-ribulos-1-ylimino)methylamino]-1-(5-phospho-beta-D-ribosyl)imidazole-4-carboxamide + L-glutamine = D-erythro-1-(imidazol-4-yl)glycerol 3-phosphate + 5-amino-1-(5-phospho-beta-D-ribosyl)imidazole-4-carboxamide + L-glutamate + H(+) [RHEA:24793]
  L-glutamine + H2O = L-glutamate + NH4(+) [RHEA:15889]
Step 6 of 9: imidazoleglycerol-phosphate dehydratase (EC 4.2.1.19); histidinol-phosphatase (EC 3.1.3.15). Genes: hisB (SAMN05444363_1821, A0A1M6EL86)
  D-erythro-1-(imidazol-4-yl)glycerol 3-phosphate = 3-(imidazol-4-yl)-2-oxopropyl phosphate + H2O [RHEA:11040]
  L-histidinol phosphate + H2O = L-histidinol + phosphate [RHEA:14465]
Step 7 of 9: histidinol-phosphate transaminase (EC 2.6.1.9). Genes: hisC (SAMN05444363_1822, A0A1M6ELA5)
  L-histidinol phosphate + 2-oxoglutarate = 3-(imidazol-4-yl)-2-oxopropyl phosphate + L-glutamate [RHEA:23744]
Step 9 of 9: histidinol dehydrogenase (EC 1.1.1.23). Genes: hisD (SAMN05444363_1823, A0A1M6EKY1)
  L-histidinol + 2 NAD(+) + H2O = L-histidine + 2 NADH + 3 H(+) [RHEA:20641]
